Glycolysis in Mucilaginibacter gotjawali SA3-7

Genome GCF_002355435.1 (Bacteroidota); 12 of 18 orthologous groups present.

- Pgi, Glucose-6-phosphate isomerase (COG0166; EC 5.3.1.9): MgSA37_RS26690 (WP_096356720.1, 548 aa)
- PfkA, 6-phosphofructokinase, ATP- or PPi-dependent (COG0205; EC 2.7.1.11;EC 2.7.1.90): MgSA37_RS07570 (WP_096350922.1, 328 aa), MgSA37_RS25365 (WP_096356250.1, 325 aa)
- RbsK, 6-phosphofructokinase, ribokinase family (COG0524; EC 2.7.1.11): MgSA37_RS03385 (WP_096349851.1, 304 aa), MgSA37_RS06905 (WP_096350704.1, 300 aa), MgSA37_RS09915 (WP_096351597.1, 344 aa), MgSA37_RS22205 (WP_096355129.1, 287 aa), MgSA37_RS25850 (WP_197706045.1, 298 aa)
- Fba, Fructose bisphosphate aldolase, class II (COG0191; EC 4.1.2.13): MgSA37_RS16795 (WP_096353525.1, 359 aa)
- Fba1, Fructose bisphosphate aldolase, class I (COG3588; EC 4.1.2.13): MgSA37_RS05275 (WP_096350184.1, 342 aa)
- TpiA, Triosephosphate isomerase (COG0149; EC 5.3.1.1): MgSA37_RS10205 (WP_096351684.1, 254 aa)
- GapA, Glyceraldehyde-3-phosphate dehydrogenase (COG0057; EC 1.2.1.12): MgSA37_RS00270 (WP_096349286.1, 329 aa), MgSA37_RS07560 (WP_096350915.1, 331 aa), MgSA37_RS23545 (WP_096357707.1, 330 aa)
- Pgk, 3-phosphoglycerate kinase (COG0126; EC 2.7.2.3): MgSA37_RS23560 (WP_096357709.1, 396 aa)
- GpmA, Phosphoglycerate mutase, BPG-dependent (COG0588; EC 5.4.2.11): MgSA37_RS14215 (WP_096352799.1, 229 aa)
- GpmI, Phosphoglycerate mutase, BPG-independent (COG0696; EC 5.4.2.12): MgSA37_RS06440 (WP_096350542.1, 507 aa)
- Eno, Enolase (COG0148; EC 4.2.1.11): MgSA37_RS19870 (WP_096354393.1, 432 aa)
- PykF, Pyruvate kinase (COG0469; EC 2.7.1.40): MgSA37_RS08445 (WP_096351189.1, 489 aa), MgSA37_RS27300 (WP_096356918.1, 478 aa)
Not found in this genome: Glk (COG0837), Hxk (COG5026), OxdD (COG2140), Pfk2 (COG4809), FbaB (COG1830), ApgM (COG3635)
